GMP biosynthesis via salvage pathway in Enterococcus rotai

Class: Purine metabolism. Proteins placed by automatic annotation (unreviewed entries).

Sub-pathway: GMP from guanine
Step 1 of 1: hypoxanthine phosphoribosyltransferase (EC 2.4.2.8). Genes: ATZ35_07565 (A0A0U2NQB8)
  GMP + diphosphate = guanine + 5-phospho-alpha-D-ribose 1-diphosphate [RHEA:25424]
  IMP + diphosphate = hypoxanthine + 5-phospho-alpha-D-ribose 1-diphosphate [RHEA:17973]
